Anaplerotic Reactions in Pseudaminobacter salicylatoxidans KCT001
Subsystem of EMBL GEMs Pseudaminobacter salicylatoxidans KCT001, a genome-scale metabolic model of Pseudaminobacter salicylatoxidans KCT001. It holds 4 reactions and 6 genes.
The model file names no subsystems; reactions are grouped by the subsystem or pathway that their identifiers have in BiGG, VMH, KEGG or MetaCyc, so a group may be only a fragment of its pathway.

1. Isocitrate lyase, EC 4.1.3.1
   Isocitrate -> Glyoxylate + Succinate  (cytosol)
   Genes: WP_019173031.1

2. Malic enzyme (NADP), EC 1.1.1.40
   L-Malate + NADP+ -> CO2 + NADPH + Pyruvate  (cytosol)
   Genes: WP_019173145.1 or WP_026060379.1

3. Inorganic diphosphatase, EC 3.6.1.1
   H2O + Diphosphate -> H+ + 2 Phosphate  (cytosol)
   Genes: WP_019170469.1 or WP_019172847.1 or WP_040692332.1

4. Inorganic triphosphatase, EC 3.6.1.25
   H2O + Inorganic triphosphate -> H+ + Phosphate + Diphosphate  (cytosol)
   Genes: WP_019170469.1 or WP_040692332.1